Pentose and glucuronate interconversion in Buttiauxella noackiae ATCC 51607

Class: Carbohydrate metabolism. Proteins placed by automatic annotation (unreviewed entries).

Member: tagaturonate reductase (EC 1.1.1.58). Genes: uxaB (M979_1261, A0A1B7HUN5)
  D-altronate + NAD(+) = keto-D-tagaturonate + NADH + H(+) [RHEA:17813]
Member: mannonate dehydratase (EC 4.2.1.8). Genes: uxuA (M979_2122, A0A1B7HPR8)
  D-mannonate = 2-dehydro-3-deoxy-D-gluconate + H2O [RHEA:20097]
Member: glucuronate isomerase (EC 5.3.1.12). Genes: uxaC (M979_4060, A0A1B7HHS1), uxaC (M979_1459, A0A1B7HTW1)
  aldehydo-D-galacturonate = keto-D-tagaturonate [RHEA:27702]
  D-glucuronate = D-fructuronate [RHEA:13049]
